MapMan bin: Amino acid metabolism > pyruvate group amino acid biosynthesis > pyruvate-derived amino acids > leucine > isopropylmalate isomerase heterodimer > large subunit
Species: Cucumis sativus
Database: MapMan bin assignment (MapMan store resource 536)
Identifier: 4.3.2.5.2.1
Parent bin: Amino acid metabolism > pyruvate group amino acid biosynthesis > pyruvate-derived amino acids > leucine > isopropylmalate isomerase heterodimer

Genes assigned to this bin (1):
- csav3_3g049730
